One subsystem of EMBL GEMs Bacillus gobiensis FJAT 4402, a genome-scale metabolic model of Bacillus gobiensis FJAT 4402: 3 reactions and 6 genes.
The model file names no subsystems; reactions are grouped by the subsystem or pathway that their identifiers have in BiGG, VMH, KEGG or MetaCyc, so a group may be only a fragment of its pathway.

reaction | equation | compartment | EC | gene rule | PMID
Glutamine synthetase | ATP + L-Glutamate + Ammonium -> ADP + L-Glutamine + H+ + Phosphate | cytosol | 6.3.1.2 | WP_053602893.1 or WP_053604938.1 | -
Glutamate synthase (NADPH) | 2-Oxoglutarate + L-Glutamine + H+ + NADPH -> 2 L-Glutamate + NADP+ | cytosol | 1.4.1.13 | WP_053603038.1 and WP_053603039.1 | -
Glutamate dehydrogenase  NAD | L-Glutamate + H2O + NAD+ -> 2-Oxoglutarate + H+ + NADH + Ammonium | cytosol | 1.4.1.4 | WP_053603197.1 or WP_053603480.1 | -

Subsystem: Glutamate metabolism